A KEGG organism pathway
Organism: Schaalia meyeri (Prokaryotes > Bacteria > Actinomycetota > Schaalia)
The steps and any description are KEGG's general ones. This genome's genes are matched to them by orthology.

## Reaction sequence 1 (genes listed for only part of it)
1) Chorismate <=> Isochorismate (R01717, EC 5.4.4.2). Catalysed by menaquinone-specific isochorismate synthase: ADJ76_06240.
2) Isochorismate => 2-Succinyl-5-enolpyruvyl-6-hydroxy-3-cyclohexene-1-carboxylate. Isochorismate + 2-Oxoglutarate <=> 2-Succinyl-5-enolpyruvyl-6-hydroxy-3-cyclohexene-1-carboxylate + CO2 (R08165, EC 2.2.1.9). Catalysed by 2-succinyl-5-enolpyruvyl-6-hydroxy-3-cyclohexene-1-carboxylate synthase: ADJ76_06255.
3) 2-Succinyl-5-enolpyruvyl-6-hydroxy-3-cyclohexene-1-carboxylate => (1R,6R)-6-Hydroxy-2-succinylcyclohexa-2,4-diene-1-carboxylate. Reaction R08166. No gene is listed for this step.
4) (1R,6R)-6-Hydroxy-2-succinylcyclohexa-2,4-diene-1-carboxylate => 2-Succinylbenzoate. 2-Succinylbenzoate + H2O <=> (1R,6R)-6-Hydroxy-2-succinylcyclohexa-2,4-diene-1-carboxylate (R04031, EC 4.2.1.113). Catalysed by o-succinylbenzoate synthase: ADJ76_06260.
5) 2-Succinylbenzoate => 2-Succinylbenzoyl-CoA. ATP + 2-Succinylbenzoate + CoA <=> AMP + Diphosphate + 2-Succinylbenzoyl-CoA (R04030, EC 6.2.1.26). Catalysed by o-succinylbenzoate---CoA ligase: ADJ76_06280.
6) 2-Succinylbenzoyl-CoA <=> 1,4-Dihydroxy-2-naphthoyl-CoA. 2-Succinylbenzoyl-CoA <=> 1,4-Dihydroxy-2-naphthoyl-CoA + H2O (R07263, EC 4.1.3.36). Catalysed by naphthoate synthase: ADJ76_06265.
7) 1,4-Dihydroxy-2-naphthoyl-CoA => 1,4-Dihydroxy-2-naphthoate. Reaction R07262. No gene is listed for this step.
8) 1,4-Dihydroxy-2-naphthoate + all-trans-Polyprenyl diphosphate => Demethylmenaquinol. all-trans-Polyprenyl diphosphate + 1,4-Dihydroxy-2-naphthoate <=> Demethylmenaquinol + Diphosphate + CO2 (R10757, EC 2.5.1.74). Catalysed by 1,4-dihydroxy-2-naphthoate polyprenyltransferase: ADJ76_06285.
9) Demethylmenaquinol => Menaquinol. Demethylmenaquinol + S-Adenosyl-L-methionine <=> Menaquinol + S-Adenosyl-L-homocysteine (R09736, EC 2.1.1.163). Catalysed by demethylmenaquinone methyltransferase / 2-methoxy-6-polyprenyl-1,4-benzoquinol methylase: ADJ76_06235.

## Further reactions
* 2-Methoxy-6-all-trans-polyprenyl-1,4-benzoquinol => 5-Methoxy-2-methyl-3-(all-trans-polyprenyl)benzene-1,4-diol. S-Adenosyl-L-methionine + 2-Methoxy-6-all-trans-polyprenyl-1,4-benzoquinol <=> S-Adenosyl-L-homocysteine + 5-Methoxy-2-methyl-3-(all-trans-polyprenyl)benzene-1,4-diol (R09737, EC 2.1.1.201). Catalysed by demethylmenaquinone methyltransferase / 2-methoxy-6-polyprenyl-1,4-benzoquinol methylase: ADJ76_06235.
* Phylloquinone => Phylloquinol. Phylloquinone + NADH + H+ <=> Phylloquinol + NAD+ (R03816, EC 1.6.5.2). Catalysed by NAD(P)H dehydrogenase (quinone): ADJ76_04610; NAD(P)H dehydrogenase (quinone): ADJ76_07975.
* Menaquinone => Menaquinol. Menaquinone + H+ + NADH <=> Menaquinol + NAD+ (R02964, EC 1.6.5.2). Catalysed by NAD(P)H dehydrogenase (quinone): ADJ76_04610; NAD(P)H dehydrogenase (quinone): ADJ76_07975.
* 2-Polyprenyl-6-methoxy-1,4-benzoquinone + S-Adenosyl-L-methionine <=> 2-Polyprenyl-3-methyl-6-methoxy-1,4-benzoquinone + S-Adenosyl-L-homocysteine (R08774). Catalysed by demethylmenaquinone methyltransferase / 2-methoxy-6-polyprenyl-1,4-benzoquinol methylase: ADJ76_06235.

## Compounds on the reference map, across all species
L-Tyrosine; 4-Hydroxybenzoate; p-Coumaroyl-CoA; Chorismate; Geranyl diphosphate; Geranylgeranyl diphosphate; Ubiquinol; Ubiquinone; trans-Cinnamate; Homogentisate; 4-Coumarate; Menaquinone; Isochorismate; 3-(4-Hydroxyphenyl)pyruvate; Phylloquinone; alpha-Tocopherol; gamma-Tocopherol; 2-Succinylbenzoate; 4-Hydroxybenzoyl-CoA; 2-Succinylbenzoyl-CoA; Phylloquinol; 1,4-Dihydroxy-2-naphthoate; (R)-3-(4-Hydroxyphenyl)lactate; 4-(beta-D-Glucosyloxy)benzoate; all-trans-Nonaprenyl diphosphate; Phytyl diphosphate; 2-Polyprenylphenol; (1R,6R)-6-Hydroxy-2-succinylcyclohexa-2,4-diene-1-carboxylate; Menaquinol; all-trans-Polyprenyl diphosphate; 4-Hydroxy-3-polyprenylbenzoate; Vitamin K1 epoxide; Spirodilactone; Geranylhydroquinone; 2-Phytyl-1,4-naphthoquinone; delta-Tocopherol; beta-Tocopherol; alpha-Tocotrienol; beta-Tocotrienol; gamma-Tocotrienol; delta-Tocotrienol; 1,4-Dihydroxy-2-naphthoyl-CoA; 2-Methyl-6-phytylquinol; 2,3-Dimethyl-5-phytylquinol; 2-Succinyl-5-enolpyruvyl-6-hydroxy-3-cyclohexene-1-carboxylate; Plastoquinol-9; Futalosine; Dehypoxanthine futalosine; Cyclic dehypoxanthine futalosine; 1,4-Dihydroxy-6-naphthoate; Shikonin; 2-Polyprenyl-6-hydroxyphenol; 2-Polyprenyl-6-methoxyphenol; 3,4-Dihydroxy-5-polyprenylbenzoate; 3-Methoxy-4-hydroxy-5-polyprenylbenzoate; 2-Polyprenyl-3-methyl-6-methoxy-1,4-benzoquinone; 2-Polyprenyl-3-methyl-5-hydroxy-6-methoxy-1,4-benzoquinone; 2-Methyl-6-solanyl-1,4-benzoquinol; Geranyl-hydroxybenzoate; 3''-Hydroxy-geranylhydroquinone; Deoxyshikonin; Dihydroechinofuran; Dihydroshikonofuran; Demethylmenaquinol; 2-Methoxy-6-all-trans-polyprenyl-1,4-benzoquinol; 5-Methoxy-2-methyl-3-(all-trans-polyprenyl)benzene-1,4-diol; 2,3-Epoxymenaquinone; 6-Geranylgeranyl-2-methylbenzene-1,4-diol; 6-Geranylgeranyl-2,3-dimethylbenzene-1,4-diol; 3-[(1-Carboxyvinyl)oxy]benzoate; 6-Amino-6-deoxyfutalosine; Demethylphylloquinol; 3-Demethylubiquinol; 2-Carboxy-1,4-naphthoquinone

Name of this pathway: Ubiquinone and other terpenoid-quinone biosynthesis - Schaalia meyeri
KEGG pathway amy00130
Class: Metabolism > Metabolism of cofactors and vitamins

Ubiquinone (UQ), also called coenzyme Q, and plastoquinone (PQ) are electron carriers in oxidative phosphorylation and photosynthesis, respectively. The quinoid nucleus of ubiquinone is derived from the shikimate pathway; 4-hydroxybenzoate is directly formed from chorismate in bacteria, while it can be formed from either chorismate or tyrosine in yeast. The following biosynthesis of terpenoid moiety involves reactions of prenylation, decarboxylation, and three hydroxylations alternating with three methylations. The order of these reactions are somewhat different between bacteria and yeast. Phylloquinone (vitamin K1), menaquinone (vitamin K2), and tocopherol (vitamin E) are fat-soluble vitamins. Phylloquinone is a compound present in all photosynthetic plants serving as a cofactor for photosystem I-mediated electron transport. Menaquinone is an obligatory component of the electron-transfer pathway in bacteria.

## Related pathways
* Oxidative phosphorylation; Phenylalanine, tyrosine and tryptophan biosynthesis; Terpenoid backbone biosynthesis
